ZNF429: predicted functional interactions
Reactome functional interaction network. Organism: Homo sapiens.

ZNF429 has a predicted functional interaction (classifier score) with GLIS1 (0.89), IKZF3 (0.91), PEG3 (0.89), ZBTB48 (0.89), ZFP28 (0.91), ZFP3 (0.89), ZFP37 (0.92), ZFP41 (0.89), ZFP57 (0.89), ZFP62 (0.89), ZFP69 (0.89), ZFP69B (0.89), ZNF132 (0.89), ZNF19 (0.90), ZNF24 (0.89), ZNF248 (0.89), ZNF25 (0.89), ZNF267 (0.91), ZNF324 (0.89), ZNF35 (0.89), ZNF382 (0.93), ZNF391 (0.89), ZNF404 (0.88), ZNF425 (0.88), ZNF43 (0.89), ZNF436 (0.89), ZNF473 (0.89), ZNF491 (0.89), ZNF493 (0.94), ZNF497 (0.91), ZNF501 (0.91), ZNF517 (0.89), ZNF529 (0.89), ZNF544 (0.91), ZNF549 (0.89), ZNF550 (0.89), ZNF554 (0.89), ZNF556 (0.89), ZNF557 (0.89), ZNF558 (0.89), ZNF560 (0.89), ZNF566 (0.91), ZNF576 (0.89), ZNF582 (0.89), ZNF583 (0.89), ZNF585A (0.88), ZNF594 (0.91), ZNF596 (0.89), ZNF613 (0.91), ZNF619 (0.89), ZNF620 (0.89), ZNF626 (0.89), ZNF641 (0.89), ZNF667 (0.89), ZNF669 (0.89), ZNF674 (0.89), ZNF681 (0.89), ZNF684 (0.89), ZNF687 (0.89), ZNF70 (0.89), ZNF705A (0.89), ZNF705G (0.89), ZNF708 (0.91), ZNF710 (0.89), ZNF737 (0.88), ZNF749 (0.88), ZNF75A (0.89), ZNF764 (0.89), ZNF77 (0.89), ZNF775 (0.89), ZNF787 (0.92), ZNF80 (0.89), ZNF81 (0.89), ZNF821 (0.88), ZNF835 (0.91), ZNF836 (0.91), ZNF841 (0.91), ZNF850 (0.91), ZNF875 (0.89), ZNF891 (0.89), ZSCAN10 (0.91), ZSCAN2 (0.89), ZSCAN21 (0.89), ZSCAN5A (0.89).